Organism: Brassica rapa
Source: MapMan bin assignment (PLAZA 5.0)

Genes assigned to this bin (2):
- BraA05t22598Z
- BraA10t45107Z

MapMan bin: Protein homeostasis > ubiquitin-proteasome system > N-degron pathways > Arg/N-degron pathway > N-terminal modification > arginyl-tRNA-protein transferase (ATE)
Identifier: 19.2.1.2.1.2
Parent bin: Protein homeostasis > ubiquitin-proteasome system > N-degron pathways > Arg/N-degron pathway > N-terminal modification
